FasL/ CD95L signaling

Organism: Xenopus tropicalis
Source: Reactome R-XTR-75157; GO: apoptotic signaling pathway (GO:0097190)

Inferred computationally, by protein orthology, from the curated human pathway; names of forms and residue numbers follow that pathway's proteins.

Parent pathway: Death Receptor Signaling

References, PMID: 1713127, 2469768, 7538907, 11048727

Steps in order:

(1) FASL binds FAS Receptor
Inputs: FASLG(1-281) [extracellular region] + FAS [plasma membrane]
Outputs: FASL:FAS Receptor monomer [plasma membrane]
Where:
  FASL:FAS Receptor monomer = complex of FASLG(1-281), FAS
References, PMID: 7530336
Next: step 2

(2) Trimerization of the FASL:FAS receptor complex
Inputs: 3 FASL:FAS Receptor monomer
Outputs: FASL:FAS Receptor Trimer
Takes place in: plasma membrane
Where:
  FASL:FAS Receptor Trimer = complex of 3 FASL:FAS Receptor monomer
References, PMID: 8521815

Members (2): fas, faslg